Organism: Amborella trichopoda
Source: MapMan bin assignment (PLAZA 5.0)

Genes assigned to this bin (2):
- ATR0767G192
- ATR0829G088

MapMan bin: RNA biosynthesis > organelle machinery > RNA polymerase activities > plastid-encoded RNA polymerase (PEP) complex > regulatory co-factor components > component TAC17
Identifier: 15.6.1.2.3.7
Parent bin: RNA biosynthesis > organelle machinery > RNA polymerase activities > plastid-encoded RNA polymerase (PEP) complex > regulatory co-factor components
